Organism: Rattus norvegicus

Inferred computationally, by protein orthology, from the curated human pathway; names of forms and residue numbers follow that pathway's proteins.

Steps, following the curated links (steps without a link are placed after those that make their inputs):

Step 1. ASRGL1 hydrolyses aspartame to L-Asp, L-Phe, MeOH
Inputs: aspartame + H2O
Outputs: L-Asp + MeOH + L-Phe
Compartment: cytosol
Catalysed by: ASRGL1 heterodimer, omega peptidase activity (EC 3.4.19.2, 3.4.19.1)
Where:
  aspartame = aspartame zwitterion
  L-Asp = L-aspartate(1-)
  MeOH = methanol
  L-Phe = L-phenylalanine zwitterion
  ASRGL1 heterodimer = complex of ASRGL1(168-308) (Asrgl1), ASRGL1(1-167) (Asrgl1)
References, PMID: 22891768, 8141778, 22861376, 19839645, 24768817
Followed by: step 2, step 5

Step 2. PAH:Fe2+ tetramer hydroxylates L-Phe to L-Tyr
Inputs: BH4 + O2 + L-Phe
Outputs: L-Tyr + 4aOH-BH4
Compartment: cytosol
Catalysed by: PAH:Fe2+ tetramer, phenylalanine 4-monooxygenase activity (EC 1.14.16.1)
Where:
  BH4 = sapropterin
  L-Tyr = L-tyrosine zwitterion
  4aOH-BH4 = 4a-hydroxy-L-erythro-5,6,7,8-tetrahydrobiopterin
  PAH:Fe2+ tetramer = complex of 4 Fe2+, 4 PAH
References, PMID: 8889590, 9642259, 12126628
Followed by: step 3
Leads on, in another pathway, to: TAT deaminates tyrosine

Step 3. 4a-hydroxytetrahydrobiopterin => q-dihydrobiopterin + H2O
Inputs: 4aOH-BH4
Outputs: qDHB + H2O
Compartment: cytosol
Catalysed by: PCBD1 tetramer, 4-alpha-hydroxytetrahydrobiopterin dehydratase activity (EC 4.2.1.96)
Where:
  qDHB = (6R)-L-erythro-6,7-dihydrobiopterin
  PCBD1 tetramer = complex of 4 PCBD1
References, PMID: 8444860, 8352282, 7744010
Followed by: step 4

Step 4. q-dihydrobiopterin + NADH + H+ => tetrahydrobiopterin + NAD+
Inputs: qDHB + H+ + NADH
Outputs: BH4 + NAD
Compartment: cytosol
Catalysed by: QDPR dimer, 6,7-dihydropteridine reductase activity (EC 1.5.1.34)
Where:
  QDPR dimer = complex of 2 QDPR
References, PMID: 8262916, 3033643
Followed by: step 2

Step 5. phenylalanine + pyruvate => keto-phenylpyruvate + alanine
Inputs: PYR + L-Phe
Outputs: L-Ala + kPPV
Compartment: cytosol
Catalysed by: PXLP-KYAT1 dimer, L-phenylalanine:pyruvate transaminase activity (EC 2.6.1.58)
Where:
  PYR = pyruvate
  L-Ala = L-alanine zwitterion
  kPPV = keto-phenylpyruvate
  PXLP-KYAT1 dimer = complex of 2 PXLP-K247-KYAT1 (Kyat1)
  PXLP-K247-KYAT1 (Kyat1): with N6-pyridoxal phosphate-L-lysine at 247
References, PMID: 15364907, 19338303, 7883047, 8294935

Step 6. IL4I1:FAD oxidises L-Phe to kPPV
Inputs: L-Phe + H2O + O2
Outputs: H2O2 + NH4+ + kPPV
Compartment: extracellular region
Catalysed by: IL4I1:FAD, L-amino-acid oxidase activity (EC 1.4.3.2)
Where:
  IL4I1:FAD = complex of IL4I1, FAD
References, PMID: 17356132

Genes (6): Asrgl1, Il4i1, Kyat1, Pah, Pcbd1, Qdpr

Name of the pathway: Phenylalanine metabolism
Reactome R-RNO-8964208; GO: obsolete L-phenylalanine metabolic process (GO:0006558)

Parent pathway: Phenylalanine and tyrosine metabolism